Thhalv10002605m.g targets
Eutrema salsugineum, PlantRegMap

Method: promoter motif matches that lie in conserved elements or pass the FunTFBS conservation filter

Targets with a functional binding site (FunTFBS) (14):
Thhalv10001365m.g, Thhalv10002320m.g, Thhalv10002669m.g, Thhalv10002936m.g, Thhalv10003870m.g, Thhalv10004984m.g, Thhalv10009862m.g, Thhalv10013154m.g, Thhalv10013637m.g, Thhalv10018991m.g, Thhalv10025226m.g, Thhalv10025474m.g, Thhalv10025991m.g, Thhalv10027469m.g

Targets with a motif in a conserved element (137):
Thhalv10000032m.g, Thhalv10000078m.g, Thhalv10000418m.g, Thhalv10001341m.g, Thhalv10002046m.g, Thhalv10002392m.g, Thhalv10002839m.g, Thhalv10003293m.g, Thhalv10003614m.g, Thhalv10003992m.g, Thhalv10004111m.g, Thhalv10004296m.g, Thhalv10004347m.g, Thhalv10004647m.g, Thhalv10004714m.g, Thhalv10004746m.g, Thhalv10005140m.g, Thhalv10005238m.g, Thhalv10005372m.g, Thhalv10005593m.g, Thhalv10005871m.g, Thhalv10005919m.g, Thhalv10005989m.g, Thhalv10006168m.g, Thhalv10006443m.g,
Thhalv10007013m.g, Thhalv10007122m.g, Thhalv10007185m.g, Thhalv10007304m.g, Thhalv10007345m.g, Thhalv10007481m.g, Thhalv10007644m.g, Thhalv10007654m.g, Thhalv10007716m.g, Thhalv10008281m.g, Thhalv10008464m.g, Thhalv10008754m.g, Thhalv10008878m.g, Thhalv10008980m.g, Thhalv10009114m.g, Thhalv10009140m.g, Thhalv10009868m.g, Thhalv10009913m.g, Thhalv10010179m.g, Thhalv10010689m.g, Thhalv10010764m.g, Thhalv10010806m.g, Thhalv10010933m.g, Thhalv10011666m.g, Thhalv10012050m.g,
Thhalv10012541m.g, Thhalv10012697m.g, Thhalv10012738m.g, Thhalv10012748m.g, Thhalv10013011m.g, Thhalv10013413m.g, Thhalv10013539m.g, Thhalv10013730m.g, Thhalv10013934m.g, Thhalv10013996m.g, Thhalv10014065m.g, Thhalv10014333m.g, Thhalv10014363m.g, Thhalv10014365m.g, Thhalv10014886m.g, Thhalv10015110m.g, Thhalv10015292m.g, Thhalv10015611m.g, Thhalv10015745m.g, Thhalv10015755m.g, Thhalv10015796m.g, Thhalv10015851m.g, Thhalv10016316m.g, Thhalv10016355m.g, Thhalv10016470m.g,
Thhalv10016569m.g, Thhalv10016572m.g, Thhalv10016596m.g, Thhalv10016607m.g, Thhalv10016718m.g, Thhalv10016730m.g, Thhalv10016795m.g, Thhalv10016804m.g, Thhalv10016806m.g, Thhalv10016950m.g, Thhalv10017141m.g, Thhalv10017218m.g, Thhalv10017829m.g, Thhalv10018004m.g, Thhalv10018209m.g, Thhalv10018269m.g, Thhalv10018736m.g, Thhalv10018794m.g, Thhalv10018887m.g, Thhalv10019103m.g, Thhalv10019176m.g, Thhalv10019222m.g, Thhalv10019876m.g, Thhalv10019903m.g, Thhalv10019977m.g,
Thhalv10020116m.g, Thhalv10020356m.g, Thhalv10020530m.g, Thhalv10020694m.g, Thhalv10020724m.g, Thhalv10020841m.g, Thhalv10020968m.g, Thhalv10021228m.g, Thhalv10021608m.g, Thhalv10021863m.g, Thhalv10022592m.g, Thhalv10022601m.g, Thhalv10023006m.g, Thhalv10023270m.g, Thhalv10023455m.g, Thhalv10023578m.g, Thhalv10023629m.g, Thhalv10023768m.g, Thhalv10023970m.g, Thhalv10024323m.g, Thhalv10024737m.g, Thhalv10024900m.g, Thhalv10025064m.g, Thhalv10025847m.g, Thhalv10026472m.g,
Thhalv10026497m.g, Thhalv10027487m.g, Thhalv10027572m.g, Thhalv10027773m.g, Thhalv10028431m.g, Thhalv10028585m.g, Thhalv10028619m.g, Thhalv10028743m.g, Thhalv10028855m.g, Thhalv10028903m.g, Thhalv10029067m.g, Thhalv10029241m.g
